A KEGG organism pathway
Organism: Acidimicrobium ferrooxidans (Prokaryotes > Bacteria > Actinomycetota > Acidimicrobium)
Derived from the reference map by orthology, which does not show that the pathway is active here.

Reaction sequence 1 (genes listed for only part of it)
Step 1: Acetyl-CoA + Oxaloacetate <=> Citrate. Citrate + CoA <=> Acetyl-CoA + H2O + Oxaloacetate (R00351, EC 2.3.3.1). Catalysed by citrate synthase: Afer_1835, Afer_2022.
Step 2: Citrate <=> cis-Aconitate. Citrate <=> cis-Aconitate + H2O (R01325, EC 4.2.1.3). Catalysed by aconitate hydratase: Afer_1408.
Step 3: cis-Aconitate <=> Isocitrate. Isocitrate <=> cis-Aconitate + H2O (R01900, EC 4.2.1.3). Catalysed by aconitate hydratase: Afer_1408.
Step 4: Isocitrate => Glyoxylate. Reaction R00479. No gene is listed for this step.
Step 5: Acetyl-CoA + Glyoxylate => (S)-Malate. Reaction R00472 or R00473 then R10612. No gene is listed for this step.
Step 6: (S)-Malate <=> Oxaloacetate. (S)-Malate + NAD+ <=> Oxaloacetate + NADH + H+ (R00342, EC 1.1.1.37). Catalysed by malate dehydrogenase: Afer_1880.

Reaction sequence 2
Step 1: Propanoyl-CoA => (S)-Methylmalonyl-CoA. ATP + Propanoyl-CoA + HCO3- <=> ADP + Orthophosphate + (S)-Methylmalonyl-CoA (R01859, EC 6.4.1.3). Catalysed by propionyl-CoA carboxylase beta subunit: Afer_0231, Afer_0582; acetyl-CoA/propionyl-CoA/long-chain acyl-CoA carboxylase, biotin carboxylase, biotin carboxyl carrier protein: Afer_0730.
Step 2: (S)-Methylmalonyl-CoA => (R)-Methylmalonyl-CoA. (R)-Methylmalonyl-CoA <=> (S)-Methylmalonyl-CoA (R02765, EC 5.1.99.1). Catalysed by methylmalonyl-CoA/ethylmalonyl-CoA epimerase: Afer_0104.
Step 3: (R)-Methylmalonyl-CoA <=> Succinyl-CoA (R00833, EC 5.4.99.2). Catalysed by methylmalonyl-CoA mutase, N-terminal domain: Afer_0726, Afer_1791; methylmalonyl-CoA mutase, C-terminal domain: Afer_0318.

Further reactions
  Acetyl-CoA => Acetoacetyl-CoA. 2 Acetyl-CoA <=> CoA + Acetoacetyl-CoA (R00238, EC 2.3.1.9). Catalysed by acetyl-CoA C-acetyltransferase: Afer_0106, Afer_0261.
  (2S)-Ethylmalonyl-CoA <=> (2R)-Ethylmalonyl-CoA (R09979, EC 5.1.99.1). Catalysed by methylmalonyl-CoA/ethylmalonyl-CoA epimerase: Afer_0104.
  (2R)-Ethylmalonyl-CoA <=> (2S)-Methylsuccinyl-CoA (R09292, EC 5.4.99.63). Catalysed by ethylmalonyl-CoA mutase: Afer_0223.
  (2S)-Methylsuccinyl-CoA => 2-Methylfumaryl-CoA. (2S)-Methylsuccinyl-CoA + Electron-transferring flavoprotein <=> 2-Methylfumaryl-CoA + Reduced electron-transferring flavoprotein (R09293, EC 1.3.8.12). Catalysed by (2S)-methylsuccinyl-CoA dehydrogenase: Afer_1770.
  D-Ribulose 1,5-bisphosphate => 2-Phosphoglycolate + 3-Phospho-D-glycerate. D-Ribulose 1,5-bisphosphate + Oxygen <=> 3-Phospho-D-glycerate + 2-Phosphoglycolate (R03140, EC 4.1.1.39). Catalysed by ribulose-bisphosphate carboxylase large chain: Afer_0119; ribulose-bisphosphate carboxylase small chain: Afer_0120.
  Glycolate + Oxygen <=> Glyoxylate + Hydrogen peroxide (R00475, EC 1.1.3.15). Catalysed by glycolate dehydrogenase FAD-linked subunit: Afer_1084, Afer_1362, Afer_2002; glycolate dehydrogenase FAD-binding subunit: Afer_1361; glycolate dehydrogenase iron-sulfur subunit: Afer_1360.
  Glycine => L-Serine. 5,10-Methylenetetrahydrofolate + Glycine + H2O <=> Tetrahydrofolate + L-Serine (R00945, EC 2.1.2.1). Catalysed by glycine hydroxymethyltransferase: Afer_1805.
  Glycine => Ammonia. Glycine + Tetrahydrofolate + NAD+ <=> 5,10-Methylenetetrahydrofolate + Ammonia + CO2 + NADH + H+ (R01221, EC 1.4.1.27). Catalysed by glycine cleavage system P protein (glycine dehydrogenase) subunit 1: Afer_1119; glycine cleavage system P protein (glycine dehydrogenase) subunit 2: Afer_1118; dihydrolipoyl dehydrogenase: Afer_0293, Afer_0717, Afer_0826; glycine cleavage system T protein (aminomethyltransferase): Afer_1120; glycine cleavage system H protein: Afer_0973, Afer_1124, Afer_0974, Afer_1055.
  Formate <=> CO2. Formate + NAD+ <=> H+ + CO2 + NADH (R00519, EC 1.17.1.9). Catalysed by formate dehydrogenase major subunit: Afer_0821.
  Glycolate => Glyoxylate. Glycolate + Acceptor <=> Glyoxylate + Reduced acceptor (R00476, EC 1.1.99.14). Catalysed by glycolate dehydrogenase FAD-linked subunit: Afer_1084, Afer_1362, Afer_2002; glycolate dehydrogenase FAD-binding subunit: Afer_1361; glycolate dehydrogenase iron-sulfur subunit: Afer_1360.
  L-Glutamate => L-Glutamine. ATP + L-Glutamate + Ammonia <=> ADP + Orthophosphate + L-Glutamine (R00253, EC 6.3.1.2). Catalysed by glutamine synthetase: Afer_0242, Afer_0243, Afer_1967.
  D-Glycerate => 2-Phospho-D-glycerate. D-Glycerate + ATP <=> 2-Phospho-D-glycerate + ADP (R08572, EC 2.7.1.165). Catalysed by glycerate 2-kinase: Afer_0572.
  Acetate => Acetyl-CoA. ATP + Acetate + CoA <=> AMP + Diphosphate + Acetyl-CoA (R00235, EC 6.2.1.1). Catalysed by acetyl-CoA synthetase: Afer_1286, Afer_1641.

Compounds on the reference map, across all species
Oxygen; CO2; Ammonia; Pyruvate; Acetyl-CoA; L-Glutamate; 2-Oxoglutarate; Hydrogen peroxide; Acetate; Oxaloacetate; Glycine; Succinate; Glyoxylate; Formate; L-Glutamine; L-Serine; Succinyl-CoA; Propanoyl-CoA; Glycerone phosphate; Butanoyl-CoA; (S)-Malate; Citrate; Glycolate; Hydroxypyruvate; 3-Phospho-D-glycerate; Oxalate; D-Glycerate; Glycolaldehyde; Isocitrate; Oxalyl-CoA; Acetoacetyl-CoA; cis-Aconitate; meso-Tartaric acid; 2-Phospho-D-glycerate; (S)-Methylmalonyl-CoA; Formyl-CoA; Crotonoyl-CoA; Pentanoyl-CoA; (R,R)-Tartaric acid; Dihydroxyfumarate; 2-Phosphoglycolate; 4-Hydroxy-2-oxoglutarate; 2-Hydroxy-3-oxopropanoate; D-Ribulose 1,5-bisphosphate; (R)-Methylmalonyl-CoA; Ethylene glycol; Mesaconate; 3-Ethylmalate; 3-Oxalomalate; 3-Propylmalate; Formyl phosphate; 2-Hydroxy-3-oxoadipate; 2-Hydroxy-3-oxosuccinate; trans-2,3-Epoxysuccinate; (R)-3-Hydroxybutanoyl-CoA; L-threo-3-Methylaspartate; L-Malyl-CoA; L-erythro-3-Methylmalyl-CoA; 2-Methylfumaryl-CoA; N-Formylderivatives; (2S)-Ethylmalonyl-CoA; (2S)-Methylsuccinyl-CoA; (2R)-Ethylmalonyl-CoA; D-Ribulose 1-phosphate

The pathway described above: Glyoxylate and dicarboxylate metabolism - Acidimicrobium ferrooxidans
KEGG pathway afo00630
Class: Metabolism > Carbohydrate metabolism

Modules complete in this genome
  Glycine cleavage system (M00621)

Related pathways
  Glycolysis / Gluconeogenesis; Citrate cycle (TCA cycle); Pentose phosphate pathway; Fatty acid degradation; Purine metabolism; Alanine, aspartate and glutamate metabolism; Glycine, serine and threonine metabolism; Pyruvate metabolism; Carbon fixation by Calvin cycle; Vitamin B6 metabolism; Nitrogen metabolism
